Protoheme biosynthesis in Streptosporangium subroseum

Class: Porphyrin-containing compound metabolism. Proteins placed by automatic annotation (unreviewed entries).

Member: coproporphyrinogen III oxidase (coproporphyrin-forming) (EC 1.3.3.15). Genes: SAMN05216276_1005102 (A0A239CBU9)
  coproporphyrinogen III + 3 O2 = coproporphyrin III + 3 H2O2 [RHEA:43436]
Member: coproporphyrin ferrochelatase (EC 4.99.1.9). Genes: cpfC (SAMN05216276_100538, A0A239C6P4)
  Fe-coproporphyrin III + 2 H(+) = coproporphyrin III + Fe(2+) [RHEA:49572]
